Selenocysteinyl-tRNA(Sec) biosynthesis in Falcunculus frontatus

Class: Aminoacyl-tRNA biosynthesis. Proteins placed by automatic annotation (unreviewed entries).

Sub-pathway: selenocysteinyl-tRNA(Sec) from L-seryl-tRNA(Sec) (archaeal/eukaryal route)
Step 2 of 2: O-phospho-L-seryl-tRNA(Sec):L-selenocysteinyl-tRNA synthase (EC 2.9.1.2). Genes: Sepsecs (FALFRO_R11393, A0A7K6L246)
  O-phospho-L-seryl-tRNA(Sec) + selenophosphate + H2O = L-selenocysteinyl-tRNA(Sec) + 2 phosphate [RHEA:25041]
